Organism: Paenarthrobacter aurescens TC1. Proteins placed by automatic annotation (unreviewed entries).

Sub-pathway: (S)-tetrahydrodipicolinate from L-aspartate
Step 1 of 4: aspartate kinase (EC 2.7.2.4). Genes: ask (AAur_0661, A1R2K3)
  L-aspartate + ATP = 4-phospho-L-aspartate + ADP [RHEA:23776]
Step 2 of 4: aspartate-semialdehyde dehydrogenase (EC 1.2.1.11). Genes: asd (AAur_2995, A1R8Z0)
  L-aspartate 4-semialdehyde + phosphate + NADP(+) = 4-phospho-L-aspartate + NADPH + H(+) [RHEA:24284]
Step 3 of 4: 4-hydroxy-tetrahydrodipicolinate synthase (EC 4.3.3.7). Genes: dapA (AAur_1586, A1R540)
  L-aspartate 4-semialdehyde + pyruvate = (2S,4S)-4-hydroxy-2,3,4,5-tetrahydrodipicolinate + H2O + H(+) [RHEA:34171]
Step 4 of 4: 4-hydroxy-tetrahydrodipicolinate reductase (EC 1.17.1.8). Genes: dapB (AAur_1582, A1R536)
  (S)-2,3,4,5-tetrahydrodipicolinate + NAD(+) + H2O = (2S,4S)-4-hydroxy-2,3,4,5-tetrahydrodipicolinate + NADH + H(+) [RHEA:35323]
  (S)-2,3,4,5-tetrahydrodipicolinate + NADP(+) + H2O = (2S,4S)-4-hydroxy-2,3,4,5-tetrahydrodipicolinate + NADPH + H(+) [RHEA:35331]

Sub-pathway: LL-2,6-diaminopimelate from (S)-tetrahydrodipicolinate (succinylase route)
Step 1 of 3: 2,3,4,5-tetrahydropyridine-2,6-dicarboxylate N-succinyltransferase (EC 2.3.1.117). Genes: dapD (AAur_2790, A1R8E0)
  (S)-2,3,4,5-tetrahydrodipicolinate + succinyl-CoA + H2O = (S)-2-succinylamino-6-oxoheptanedioate + CoA [RHEA:17325]

Sub-pathway: DL-2,6-diaminopimelate from LL-2,6-diaminopimelate
Step 1 of 1: diaminopimelate epimerase (EC 5.1.1.7). Genes: dapF (AAur_1599, A1R552)
  (2S,6S)-2,6-diaminopimelate = meso-2,6-diaminopimelate [RHEA:15393]

Sub-pathway: L-lysine from DL-2,6-diaminopimelate
Step 1 of 1: diaminopimelate decarboxylase (EC 4.1.1.20). Genes: lysA (AAur_2613, A1R7X1)
  meso-2,6-diaminopimelate + H(+) = L-lysine + CO2 [RHEA:15101]

Pathway: L-lysine biosynthesis via DAP pathway (amino-acid biosynthesis) in Paenarthrobacter aurescens TC1.
